Target: Atp6ap2
Organism: Mus musculus (translated from human by orthology)
Evidence: text mining, prediction, high-throughput screens or automatic expansion of pathway diagrams; not curated as such by hand
Identifier: Q9CYN9
Protein name: Renin receptor

Text-mined or predicted regulation:
Vdr (Vitamin D3 receptor) represses transcription of Atp6ap2 [GEREDB; PMID 19008907]
Transcription factors without a cited paper, each regulates transcription of Atp6ap2: Cebpz [ReMap, DoRothEA confidence D]; Ctcf, Ets1, Fos, Foxa1, Gata3, Tfap2c [PAZAR, DoRothEA confidence D]; Stat1 [ARACNe-GTEx, PAZAR, DoRothEA confidence D]